Organism: Micromonospora auratinigra. Proteins placed by automatic annotation (unreviewed entries).

Sub-pathway: L-histidine from 5-phospho-alpha-D-ribose 1-diphosphate
Step 1 of 9: ATP phosphoribosyltransferase (EC 2.4.2.17). Genes: hisG (GA0070611_0557, A0A1A8Z3T7)
  1-(5-phospho-beta-D-ribosyl)-ATP + diphosphate = 5-phospho-alpha-D-ribose 1-diphosphate + ATP [RHEA:18473]
Step 2 of 9: phosphoribosyl-ATP diphosphatase (EC 3.6.1.31). Genes: hisE (GA0070611_0556, A0A1A8Z3F7)
  1-(5-phospho-beta-D-ribosyl)-ATP + H2O = 1-(5-phospho-beta-D-ribosyl)-5'-AMP + diphosphate + H(+) [RHEA:22828]
Step 3 of 9: phosphoribosyl-AMP cyclohydrolase (EC 3.5.4.19); phosphoribosyl-ATP diphosphatase (EC 3.6.1.31). Genes: hisI (GA0070611_2733, A0A1A8ZL22)
  1-(5-phospho-beta-D-ribosyl)-5'-AMP + H2O = 1-(5-phospho-beta-D-ribosyl)-5-[(5-phospho-beta-D-ribosylamino)methylideneamino]imidazole-4-carboxamide [RHEA:20049]
  1-(5-phospho-beta-D-ribosyl)-ATP + H2O = 1-(5-phospho-beta-D-ribosyl)-5'-AMP + diphosphate + H(+) [RHEA:22828]
Step 4 of 9: 1-(5-phosphoribosyl)-5-[(5-phosphoribosylamino)methylideneamino]imidazole-4-carboxamide isomerase (EC 5.3.1.16). Genes: hisA (GA0070611_2754, A0A1A8ZLA1)
  1-(5-phospho-beta-D-ribosyl)-5-[(5-phospho-beta-D-ribosylamino)methylideneamino]imidazole-4-carboxamide = 5-[(5-phospho-1-deoxy-D-ribulos-1-ylimino)methylamino]-1-(5-phospho-beta-D-ribosyl)imidazole-4-carboxamide [RHEA:15469]
Step 5 of 9: imidazole glycerol-phosphate synthase (EC 4.3.2.10). Genes: hisF (GA0070611_2749, A0A1A8ZKL4)
  5-[(5-phospho-1-deoxy-D-ribulos-1-ylimino)methylamino]-1-(5-phospho-beta-D-ribosyl)imidazole-4-carboxamide + L-glutamine = D-erythro-1-(imidazol-4-yl)glycerol 3-phosphate + 5-amino-1-(5-phospho-beta-D-ribosyl)imidazole-4-carboxamide + L-glutamate + H(+) [RHEA:24793]
Step 5 of 9: imidazole glycerol-phosphate synthase (EC 4.3.2.10); glutaminase (EC 3.5.1.2). Genes: hisH (GA0070611_2756, A0A1A8ZLD3)
  5-[(5-phospho-1-deoxy-D-ribulos-1-ylimino)methylamino]-1-(5-phospho-beta-D-ribosyl)imidazole-4-carboxamide + L-glutamine = D-erythro-1-(imidazol-4-yl)glycerol 3-phosphate + 5-amino-1-(5-phospho-beta-D-ribosyl)imidazole-4-carboxamide + L-glutamate + H(+) [RHEA:24793]
  L-glutamine + H2O = L-glutamate + NH4(+) [RHEA:15889]
Step 6 of 9: imidazoleglycerol-phosphate dehydratase (EC 4.2.1.19). Genes: hisB (GA0070611_2758, A0A1A8ZLD8)
  D-erythro-1-(imidazol-4-yl)glycerol 3-phosphate = 3-(imidazol-4-yl)-2-oxopropyl phosphate + H2O [RHEA:11040]
Step 7 of 9: histidinol-phosphate transaminase (EC 2.6.1.9). Genes: hisC (GA0070611_2759, A0A1A8ZL76)
  L-histidinol phosphate + 2-oxoglutarate = 3-(imidazol-4-yl)-2-oxopropyl phosphate + L-glutamate [RHEA:23744]
Step 8 of 9: histidinol-phosphatase (EC 3.1.3.15). Genes: GA0070611_3599 (A0A1A8ZT64)
  L-histidinol phosphate + H2O = L-histidinol + phosphate [RHEA:14465]
Step 9 of 9: histidinol dehydrogenase (EC 1.1.1.23). Genes: hisD (GA0070611_2760, A0A1A8ZKQ4)
  L-histidinol + 2 NAD(+) + H2O = L-histidine + 2 NADH + 3 H(+) [RHEA:20641]

Pathway: L-histidine biosynthesis (amino-acid biosynthesis) in Micromonospora auratinigra.
